# Phytohormone action > gibberellin > perception and signal transduction

Organism: Medicago truncatula
Source: MapMan bin assignment (PLAZA 5.0)

Phytohormone action > gibberellin > perception and signal transduction > receptor protein (GID1) (3):
Medtr1g082210, Medtr1g089310, Medtr7g093950

Phytohormone action > gibberellin > perception and signal transduction > signal transducer (DELLA) (2):
- Medtr3g065980
- Medtr7g027190

Phytohormone action > gibberellin > perception and signal transduction > substrate adaptor of SCF ubiquitin ligase (SLY) (3):
Medtr5g097150, Medtr3g102470, Medtr1g072360

Identifier: 11.6.2
Parent bin: Phytohormone action > gibberellin
Child terms with annotated genes: Phytohormone action > gibberellin > perception and signal transduction > receptor protein (GID1) (3); Phytohormone action > gibberellin > perception and signal transduction > signal transducer (DELLA) (2); Phytohormone action > gibberellin > perception and signal transduction > substrate adaptor of SCF ubiquitin ligase (SLY) (3)
